Fatty acid biosynthesis in unclassified Ruminococcus (metagenomic species pangenome msp_0322)
Subsystem of Gut microbiome atlas model msp_0322, a genome-scale metabolic model of unclassified Ruminococcus (metagenomic species pangenome msp_0322). It holds 26 reactions.
The model file names no subsystems; reactions are grouped by the subsystem or pathway that their identifiers have in BiGG, VMH, KEGG or MetaCyc, so a group may be only a fragment of its pathway.

1. Acetyl-CoA:carbon-dioxide ligase (ADP-forming) (rxn00533), EC 6.4.1.2
   ATP + Acetyl-CoA + H2CO3 <-> ADP + Phosphate + H+ + Malonyl-CoA  (cytosol)

2. malonyl-ACP:[acyl-carrier-protein] transferase (rxn05465), EC 2.3.1.0, 2.3.1.39, 2.3.1.85, 2.3.1.86
   Malonyl-CoA + ACP <-> CoA + Malonyl-acyl-carrierprotein-  (cytosol)

3. Octanoyl-[acyl-carrier protein]:malonyl-[acyl-carrier-protein] (rxn05343), EC 2.3.1.41, 2.3.1.85, 2.3.1.86, 2.3.1.179, 2.3.1.180
   H+ + Octanoyl-ACP + Malonyl-acyl-carrierprotein- -> CO2 + 3-oxodecanoyl-acp + ACP  (cytosol)

4. (3R)-3-Hydroxydecanoyl-[acyl-carrier-protein]:NADP+ oxidoreductase (rxn05338), EC 1.1.1.100, 2.3.1.85, 2.3.1.86
   NADPH + H+ + 3-oxodecanoyl-acp -> NADP + (R)-3-Hydroxydecanoyl-[acyl-carrier protein]  (cytosol)

5. (3R)-3-Hydroxybutanoyl-[acyl-carrier-protein] hydro-lyase (rxn05333), EC 2.3.1.85, 2.3.1.86, 4.2.1.58, 4.2.1.60, 4.2.1.61
   (R)-3-Hydroxydecanoyl-[acyl-carrier protein] <-> H2O + (2E)-Decenoyl-[acp]  (cytosol)

6. Tetradecanoyl-[acyl-carrier protein]:malonyl-[acyl-carrier-protein] (rxn05344), EC 2.3.1.41, 2.3.1.85, 2.3.1.86, 2.3.1.179, 2.3.1.180
   H+ + Myristoyl-ACP + Malonyl-acyl-carrierprotein- -> CO2 + 3-oxohexadecanoyl-acp + ACP  (cytosol)

7. (3R)-3-Hydroxypalmitoyl-[acyl-carrier-protein]:NADP+ oxidoreductase (rxn05336), EC 1.1.1.100, 2.3.1.85, 2.3.1.86
   NADPH + H+ + 3-oxohexadecanoyl-acp -> NADP + R-3-hydroxypalmitoyl-acyl-carrierprotein-  (cytosol)

8. (3R)-3-Hydroxypalmitoyl-[acyl-carrier-protein] hydro-lyase (rxn05332), EC 2.3.1.85, 2.3.1.86, 4.2.1.61
   R-3-hydroxypalmitoyl-acyl-carrierprotein- <-> H2O + (2E)-Hexadecenoyl-[acp]  (cytosol)

9. dodecanoyl-[acyl-carrier-protein]:malonyl-[acyl-carrier-protein] (rxn05345), EC 2.3.1.41, 2.3.1.85, 2.3.1.86, 2.3.1.179, 2.3.1.180
   H+ + Dodecanoyl-ACP + Malonyl-acyl-carrierprotein- -> CO2 + 3-oxotetradecanoyl-acp + ACP  (cytosol)

10. (3R)-3-Hydroxytetradecanoyl-[acyl-carrier-protein]:NADP+ (rxn05342), EC 1.1.1.100, 2.3.1.85, 2.3.1.86
   NADPH + H+ + 3-oxotetradecanoyl-acp -> NADP + HMA  (cytosol)

11. (3R)-3-Hydroxypalmitoyl-[acyl-carrier-protein] hydro-lyase (rxn05335), EC 2.3.1.85, 2.3.1.86, 4.2.1.61
   HMA <-> H2O + (2E)-Tetradecenoyl-[acp]  (cytosol)

12. butyryl-[acyl-carrier protein]:malonyl-[acyl-carrier-protein] (rxn05346), EC 2.3.1.41, 2.3.1.85, 2.3.1.86, 2.3.1.179, 2.3.1.180
   H+ + Butyryl-ACP + Malonyl-acyl-carrierprotein- -> CO2 + 3-Oxohexanoyl-[acp] + ACP  (cytosol)

13. (3R)-3-Hydroxyhexanoyl-[acyl-carrier-protein]:NADP+ oxidoreductase (rxn05337), EC 1.1.1.100, 2.3.1.85, 2.3.1.86
   NADPH + H+ + 3-Oxohexanoyl-[acp] -> NADP + D-3-Hydroxyhexanoyl-[acp]  (cytosol)

14. (3R)-3-Hydroxybutanoyl-[acyl-carrier-protein] hydro-lyase (rxn05330), EC 2.3.1.85, 2.3.1.86, 4.2.1.58
   D-3-Hydroxyhexanoyl-[acp] <-> H2O + (2E)-Hexenoyl-[acp]  (cytosol)

15. Acyl-[acyl-carrier-protein]:malonyl-[acyl-carrier-protein] (rxn05347), EC 2.3.1.41, 2.3.1.85, 2.3.1.86, 2.3.1.179, 2.3.1.180
   H+ + Malonyl-acyl-carrierprotein- + Acetyl-ACP -> CO2 + Acetoacetyl-ACP + ACP  (cytosol)

16. (3R)-3-Hydroxybutanoyl-[acyl-carrier protein]:NADP+ oxidoreductase (rxn05339), EC 1.1.1.100, 2.3.1.85, 2.3.1.86
   NADP + (R)-3-Hydroxybutanoyl-[acyl-carrier protein] <-> NADPH + H+ + Acetoacetyl-ACP  (cytosol)

17. Decanoyl-[acyl-carrier protein]:malonyl-[acyl-carrier-protein] (rxn05348), EC 2.3.1.41, 2.3.1.85, 2.3.1.86, 2.3.1.179, 2.3.1.180
   H+ + Decanoyl-ACP + Malonyl-acyl-carrierprotein- -> CO2 + 3-oxododecanoyl-acp + ACP  (cytosol)

18. (3R)-3-Hydroxydodecanoyl-[acyl-carrier-protein]:NADP+ oxidoreductase (rxn05340), EC 1.1.1.100, 2.3.1.85, 2.3.1.86
   NADPH + H+ + 3-oxododecanoyl-acp -> NADP + D-3-Hydroxydodecanoyl-[acp]  (cytosol)

19. (3R)-3-Hydroxybutanoyl-[acyl-carrier-protein] hydro-lyase (rxn05331), EC 2.3.1.85, 2.3.1.86, 4.2.1.58, 4.2.1.60, 4.2.1.61
   D-3-Hydroxydodecanoyl-[acp] <-> H2O + (2E)-Dodecenoyl-[acp]  (cytosol)

20. hexanoyl-[acyl-carrier protein]:malonyl-[acyl-carrier-protein] (rxn05350), EC 2.3.1.41, 2.3.1.85, 2.3.1.86, 2.3.1.179, 2.3.1.180
   H+ + Hexanoyl-ACP + Malonyl-acyl-carrierprotein- -> CO2 + 3-oxooctanoyl-acp + ACP  (cytosol)

21. (3R)-3-Hydroxyoctanoyl-[acyl-carrier-protein]:NADP+ oxidoreductase (rxn05341), EC 1.1.1.100, 2.3.1.85, 2.3.1.86
   NADPH + H+ + 3-oxooctanoyl-acp -> NADP + (R)-3-Hydroxyoctanoyl-[acyl-carrier protein]  (cytosol)

22. (3R)-3-Hydroxybutanoyl-[acyl-carrier-protein] hydro-lyase (rxn05334), EC 2.3.1.85, 2.3.1.86, 4.2.1.58, 4.2.1.59, 4.2.1.61
   (R)-3-Hydroxyoctanoyl-[acyl-carrier protein] <-> H2O + (2E)-Octenoyl-[acp]  (cytosol)

23. Palmitate:CoA ligase (AMP-forming) (rxn00947), EC 6.2.1.3
   ATP + CoA + H+ + Palmitate -> PPi + AMP + Palmitoyl-CoA  (cytosol)

24. (3R)-3-Hydroxybutanoyl-[acyl-carrier-protein] hydro-lyase (rxn05329), EC 4.2.1.58
   (R)-3-Hydroxybutanoyl-[acyl-carrier protein] <-> H2O + But-2-enoyl-[acyl-carrier protein]  (cytosol)

25. 3oxoacyl-acp reductase (c18:0) (rxn07577), EC 1.1.1.100
   NADPH + H+ + 3-Oxostearoyl-[acp] -> NADP + 3-Hydroxystearoyl-[acp]  (cytosol)

26. 3hydroxyacyl-acp dehydratase (c18:0) (rxn07578), EC 4.2.1.-
   H2O + (2E)-Octadecenoyl-[acp] -> 3-Hydroxystearoyl-[acp]  (cytosol)